One subsystem of Gut microbiome atlas model msp_1004, a genome-scale metabolic model of unclassified Clostridiales 2 (metagenomic species pangenome msp_1004): 10 reactions.
The model file names no subsystems; reactions are grouped by the subsystem or pathway that their identifiers have in BiGG, VMH, KEGG or MetaCyc, so a group may be only a fragment of its pathway.

- NADH + H+ + Glycerone-phosphate => NAD + Glycerol-3-phosphate in the cytosol. sn-Glycerol-3-phosphate:NAD+ 2-oxidoreductase (EC 1.1.1.8, 1.1.1.94, 1.1.1.261), no gene assigned.
- Glycerol-3-phosphate + CDP-diacylglycerol => CMP + Phosphatidylglycerophosphate in the cytosol. CDPdiacylglycerol:sn-glycerol-3-phosphate 3-phosphatidyltransferase (EC 2.7.8.5), no gene assigned.
- H2O + Glycerophosphocholine => Glycerol-3-phosphate + Choline in the cytosol. sn-Glycero-3-phosphocholine glycerophosphohydrolase (EC 3.1.4.2, 3.1.4.46), no gene assigned.
- H2O + Glycerophosphoethanolamine => Glycerol-3-phosphate + Aminoethanol in the cytosol. sn-Glycero-3-phosphoethanolamine glycerophosphohydrolase (EC 3.1.4.2, 3.1.4.46), no gene assigned.
- CTP + 1,2-diacyl-sn-glycerol 3-phosphate <=> PPi + CDP-diacylglycerol in the cytosol. CTP:phosphatidate cytidyltransferase (EC 2.7.7.41), no gene assigned.
- CDP-diacylglycerol + Phosphatidylglycerol => CMP + Cardiolipin in the cytosol. rxn06081 (EC 2.7.8.-), no gene assigned.
- H+ + ps_BS => CO2 + Phosphatidylethanolamine in the cytosol. Phsophatidyl-L-serine carboxy-lyase (EC 4.1.1.65), no gene assigned.
- S-Adenosyl-L-methionine + Phosphoethanolamine => S-Adenosyl-homocysteine + H+ + N-Methylethanolamine phosphate in the cytosol. S-Adenosyl-L-methionine:ethanolamine-phosphate N-methyltransferase (EC 2.1.1.103), no gene assigned.
- S-Adenosyl-homocysteine + H+ + Phosphocholine => S-Adenosyl-L-methionine + Phosphodimethylethanolamine in the cytosol. S-Adenosyl-L-methionine:phosphodimethylethanolamine (EC 2.1.1.103), no gene assigned.
- S-Adenosyl-L-methionine + N-Methylethanolamine phosphate => S-Adenosyl-homocysteine + H+ + Phosphodimethylethanolamine in the cytosol. S-Adenosyl-L-methionine:methylethanolamine phosphate (EC 2.1.1.103), no gene assigned.

Subsystem: Glycerophospholipid metabolism